Glutathione metabolism in Brachyspira pilosicoli WesB
Subsystem of AGORA2 Brachyspira pilosicoli WesB, a genome-scale metabolic model of Brachyspira pilosicoli WesB, version 2.01. It holds 12 reactions and 13 genes.

reaction | equation | compartment | EC | gene rule | PMID
(5-Glutamyl)-peptide:amino-acid 5-glutamyltransferase | L-3-Cyanoalanine + L-glutamate + proton ⇌ gamma-Glutamyl-beta-cyanoalanine + Water | cytosol | 2.3.2.2 | WESB_RS05425 | -
(5-Glutamyl)-peptide:amino-acid 5-glutamyltransferase | L-3-Cyanoalanine + L-glutamate + 2 proton → gamma-Glutamyl-3-aminopropiononitrile + Carbon dioxide + Water | cytosol | 2.3.2.2 | WESB_RS05425 | -
Alanyl Aminopeptidase (Cys-Gly) | L-cysteinylglycine + Water → L-cysteine + Glycine | cytosol | 3.4.11.1, 3.4.11.2, 3.4.11.23, 3.4.13.-, 3.4.13.18 | (WESB_RS00185 or WESB_RS10370) or WESB_RS12370 or WESB_RS06025 or WESB_RS02200 | -
Glutathione:poly(4-glutamyl-cysteinyl)glycine 4-glutamylcysteinyltransferase | (gamma-Glutamylcysteine)n-glycine + Reduced glutathione ⇌ [Glu(-Cys)]n+1-Gly + Glycine | cytosol | - | WP_014932905.1 | -
Gamma-glutamyltransferase | L-cysteinylglycine + L-glutamate → Reduced glutathione + Water | cytosol | 2.3.2.2 | WESB_RS05425 | -
glutathione:NADP+ oxidoreductase (CoA-acylating) | Coenzyme A + Reduced glutathione + Nicotinamide adenine dinucleotide phosphate ⇌ CoA-glutathione + Nicotinamide adenine dinucleotide phosphate - reduced | cytosol | - | WESB_RS11485 | -
RX:glutathione R-transferase | Reduced glutathione + (1R,2S)-Naphthalene epoxide ⇌ (1R)-Hydroxy-(2R)-glutathionyl-1,2-dihydronaphthalene + proton | cytosol | - | WESB_RS03295 | -
Glutathione: 15-HPETE oxidoreductase | 15(S)-HPETE(1-) + 2 Reduced glutathione ⇌ Oxidized glutathione + Water + (15S)-15-Hydroxy-5,8,11-cis-13-trans-eicosatetraenoate | cytosol | - | WESB_RS04825 or WP_013244993.1 or WP_013244992.1 | -
Glutathione S-transferase | Reduced glutathione + Nitrile ⇌ hydrogen cyanide + proton + R-S-Glutathione | cytosol | - | WESB_RS03295 | -
RX:glutathione R-transferase | (1S,2R)-Naphthalene 1,2-Oxide + Reduced glutathione ⇌ (1R)-Glutathionyl-(2R)-hydroxy-1,2-dihydronaphthalene | cytosol | - | WESB_RS03295 | -
Glutathione Peroxidase | 2 Reduced glutathione + Hydrogen peroxide → Oxidized glutathione + 2 Water | cytosol | 1.11.1.9 | (WESB_RS04825 or WP_013244993.1 or WP_013244992.1) or (WESB_RS04825 or WP_013244992.1 or WP_013244993.1) | -
trypanothione:hydroperoxide oxidoreductase | N1,N8-Bis(glutathionyl)spermidine + Hydroperoxide ⇌ Water + ROH + Trypanothione disulfide | cytosol | - | WP_014932156.1 | -

Genes: WESB_RS05425, WESB_RS00185, WESB_RS10370, WESB_RS12370, WESB_RS06025, WESB_RS02200, WESB_RS11485, WESB_RS03295, WESB_RS04825, WP_013244993.1, WP_013244992.1, WP_014932905.1, WP_014932156.1